A KEGG organism pathway
Organism: Ursus arctos (brown bear) (Eukaryotes > Animals > Mammals > Carnivora)
The steps and any description are KEGG's general ones. This genome's genes are matched to them by orthology.

Reaction sequence 1
1. Pregnenolone => 17alpha-Hydroxypregnenolone. Pregnenolone + [Reduced NADPH---hemoprotein reductase] + Oxygen <=> 17alpha-Hydroxypregnenolone + [Oxidized NADPH---hemoprotein reductase] + H2O (R03783, EC 1.14.14.19). Catalysed by steroid 17alpha-monooxygenase / 17alpha-hydroxyprogesterone deacetylase: 113251880.
2. 17alpha-Hydroxypregnenolone <=> 17alpha-Hydroxyprogesterone. 17alpha-Hydroxypregnenolone + NAD+ <=> 17alpha-Hydroxyprogesterone + NADH + H+ (R03327, EC 1.1.1.145, 5.3.3.1). Catalysed by 3beta-hydroxy-Delta5-steroid dehydrogenase / steroid Delta-isomerase: 113244362.
3. 17alpha-Hydroxyprogesterone => 5alpha-Pregnan-17alpha-ol-3,20-dione. 5alpha-Pregnan-17alpha-ol-3,20-dione + NADP+ <=> 17alpha-Hydroxyprogesterone + NADPH + H+ (R13215, EC 1.3.1.22). Catalysed by 3-oxo-5-alpha-steroid 4-dehydrogenase 1: SRD5A1 (113260805).
4. 5alpha-Pregnan-17alpha-ol-3,20-dione => 5alpha-Pregnane-3alpha,17alpha-diol-20-one. 5alpha-Pregnan-17alpha-ol-3,20-dione + NADH + H+ <=> 5alpha-Pregnane-3alpha,17alpha-diol-20-one + NAD+ (R13216, EC 1.1.1.239). Catalysed by 17beta-estradiol 17-dehydrogenase / all-trans-retinol dehydrogenase (NAD+) / 3alpha(17beta)-hydroxysteroid dehydrogenase (NAD+): HSD17B6 (113256406).
5. 5alpha-Pregnane-3alpha,17alpha-diol-20-one => Androsterone. 5alpha-Pregnane-3alpha,17alpha-diol-20-one + [Reduced NADPH---hemoprotein reductase] + Oxygen <=> Androsterone + Acetate + [Oxidized NADPH---hemoprotein reductase] + H2O (R13218, EC 1.14.14.32). Catalysed by steroid 17alpha-monooxygenase / 17alpha-hydroxyprogesterone deacetylase: 113251880.
6. Androsterone => Androstan-3alpha,17beta-diol. Androstan-3alpha,17beta-diol + NAD+ <=> Androsterone + NADH + H+ (R13039, EC 1.1.1.51, 1.1.1.-). Catalysed by aldo-keto reductase family 1 member C3: 113241124; hydroxysteroid 17beta dehydrogenase 11: HSD17B11 (113263170). Alternatively: Androsterone + NADPH + H+ <=> Androstan-3alpha,17beta-diol + NADP+ (R13219, EC 1.1.1.51, 1.1.1.64). Catalysed by aldo-keto reductase family 1 member C3: 113241124; testosterone 17beta-dehydrogenase (NADP+): HSD17B3 (113269777).
7. Androstan-3alpha,17beta-diol <=> Dihydrotestosterone. Androstan-3alpha,17beta-diol + NAD+ <=> Dihydrotestosterone + NADH + H+ (R04330, EC 1.1.1.239). Catalysed by 17beta-estradiol 17-dehydrogenase / all-trans-retinol dehydrogenase (NAD+) / 3alpha(17beta)-hydroxysteroid dehydrogenase (NAD+): HSD17B6.

Reaction sequence 2
1. Cholesterol => 20alpha-Hydroxycholesterol. Cholesterol + Oxygen + 2 H+ + 2 Reduced adrenal ferredoxin <=> 20alpha-Hydroxycholesterol + H2O + 2 Oxidized adrenal ferredoxin (R01454, EC 1.14.15.6). Catalysed by cholesterol monooxygenase (side-chain-cleaving): 113240963.
2. 20alpha-Hydroxycholesterol => 20alpha,22beta-Dihydroxycholesterol. 20alpha-Hydroxycholesterol + Oxygen + 2 Reduced adrenal ferredoxin + 2 H+ <=> 20alpha,22beta-Dihydroxycholesterol + H2O + 2 Oxidized adrenal ferredoxin (R04854, EC 1.14.15.6). Catalysed by cholesterol monooxygenase (side-chain-cleaving): 113240963.
3. From the substrate of step 1: Cholesterol => 22(R)-Hydroxycholesterol. Cholesterol + Oxygen + 2 Reduced adrenal ferredoxin + 2 H+ <=> 22(R)-Hydroxycholesterol + H2O + 2 Oxidized adrenal ferredoxin (R02723, EC 1.14.15.6). Catalysed by cholesterol monooxygenase (side-chain-cleaving): 113240963.
4. 22(R)-Hydroxycholesterol => 20alpha,22beta-Dihydroxycholesterol. 22(R)-Hydroxycholesterol + Oxygen + 2 Reduced adrenal ferredoxin + 2 H+ <=> 20alpha,22beta-Dihydroxycholesterol + H2O + 2 Oxidized adrenal ferredoxin (R04855, EC 1.14.15.6). Catalysed by cholesterol monooxygenase (side-chain-cleaving): 113240963.
5. 20alpha,22beta-Dihydroxycholesterol => Pregnenolone. 20alpha,22beta-Dihydroxycholesterol + Oxygen + 2 Reduced adrenal ferredoxin + 2 H+ <=> 4-Methylpentanal + Pregnenolone + 2 H2O + 2 Oxidized adrenal ferredoxin (R03933, EC 1.14.15.6). Catalysed by cholesterol monooxygenase (side-chain-cleaving): 113240963.
6. Pregnenolone <=> Progesterone. Pregnenolone + NAD+ <=> Progesterone + NADH + H+ (R02216, EC 1.1.1.145, 5.3.3.1). Catalysed by 3beta-hydroxy-Delta5-steroid dehydrogenase / steroid Delta-isomerase: 113244362.

Reaction sequence 3
1. Pregnenolone => 17alpha-Hydroxypregnenolone. Reaction R03783 (113251880), as in step 1 of reaction sequence 1.
2. 17alpha-Hydroxypregnenolone => Dehydroepiandrosterone. 17alpha-Hydroxypregnenolone + [Reduced NADPH---hemoprotein reductase] + Oxygen <=> Dehydroepiandrosterone + Acetate + [Oxidized NADPH---hemoprotein reductase] + H2O (R08517, EC 1.14.14.32). Catalysed by steroid 17alpha-monooxygenase / 17alpha-hydroxyprogesterone deacetylase: 113251880.
3. Dehydroepiandrosterone => Androstenedione. Dehydroepiandrosterone + NAD+ <=> Androstenedione + NADH + H+ (R01837, EC 1.1.1.145, 5.3.3.1). Catalysed by 3beta-hydroxy-Delta5-steroid dehydrogenase / steroid Delta-isomerase: 113244362.
4. Androstenedione => 19-Hydroxyandrost-4-ene-3,17-dione. Androstenedione + [Reduced NADPH---hemoprotein reductase] + Oxygen <=> 19-Hydroxyandrost-4-ene-3,17-dione + [Oxidized NADPH---hemoprotein reductase] + H2O (R01840, EC 1.14.14.14). Catalysed by aromatase: 113269623.
5. 19-Hydroxyandrost-4-ene-3,17-dione => 19-Oxoandrost-4-ene-3,17-dione. 19-Hydroxyandrost-4-ene-3,17-dione + [Reduced NADPH---hemoprotein reductase] + Oxygen <=> 19-Oxoandrost-4-ene-3,17-dione + [Oxidized NADPH---hemoprotein reductase] + 2 H2O (R04759, EC 1.14.14.14). Catalysed by aromatase: 113269623.
6. 19-Oxoandrost-4-ene-3,17-dione => Estrone. 19-Oxoandrost-4-ene-3,17-dione + Oxygen + [Reduced NADPH---hemoprotein reductase] <=> Estrone + Formate + [Oxidized NADPH---hemoprotein reductase] + H2O (R02351, EC 1.14.14.14). Catalysed by aromatase: 113269623.

Reaction sequence 4
1. Pregnenolone => 17alpha-Hydroxypregnenolone. Reaction R03783 (113251880), as in step 1 of reaction sequence 1.
2. 17alpha-Hydroxypregnenolone => Dehydroepiandrosterone. Reaction R08517 (113251880), as in step 2 of reaction sequence 3.
3. Dehydroepiandrosterone => Androstenedione. Reaction R01837 (113244362), as in step 3 of reaction sequence 3.
4. Androstenedione <=> Testosterone. Testosterone + NAD+ <=> Androstenedione + NADH + H+ (R01836, EC 1.1.1.239, 1.1.1.51). Catalysed by aldo-keto reductase family 1 member C3: 113241124; 17beta-estradiol 17-dehydrogenase / 3alpha(17beta)-hydroxysteroid dehydrogenase (NAD+): HSD17B2 (113252538); 17beta-estradiol 17-dehydrogenase / all-trans-retinol dehydrogenase (NAD+) / 3alpha(17beta)-hydroxysteroid dehydrogenase (NAD+): HSD17B6; 17beta-estradiol 17-dehydrogenase / 3alpha(17beta)-hydroxysteroid dehydrogenase (NAD+) / 3-oxoacyl-[acyl-carrier protein] reductase alpha subunit: HSD17B8 (113243793). Alternatively: Testosterone + NADP+ <=> Androstenedione + NADPH + H+ (R01838, EC 1.1.1.51, 1.1.1.64). Catalysed by aldo-keto reductase family 1 member C3: 113241124; testosterone 17beta-dehydrogenase (NADP+): HSD17B3.
5. Testosterone => Dihydrotestosterone. Dihydrotestosterone + NADP+ <=> Testosterone + NADPH + H+ (R02497, EC 1.3.1.22). Catalysed by 3-oxo-5-alpha-steroid 4-dehydrogenase 2: SRD5A2 (113240945); 3-oxo-5-alpha-steroid 4-dehydrogenase 3 / polyprenol reductase: SRD5A3 (113262505).

Reaction sequence 5
1. Progesterone => 17alpha-Hydroxyprogesterone. Progesterone + [Reduced NADPH---hemoprotein reductase] + Oxygen <=> 17alpha-Hydroxyprogesterone + [Oxidized NADPH---hemoprotein reductase] + H2O (R02211, EC 1.14.14.19). Catalysed by steroid 17alpha-monooxygenase / 17alpha-hydroxyprogesterone deacetylase: 113251880.
2. 17alpha-Hydroxyprogesterone => 11-Deoxycortisol. 17alpha-Hydroxyprogesterone + [Reduced NADPH---hemoprotein reductase] + Oxygen <=> 11-Deoxycortisol + [Oxidized NADPH---hemoprotein reductase] + H2O (R03326, EC 1.14.14.16). Catalysed by steroid 21-monooxygenase: 113243763.
3. 11-Deoxycortisol => Cortisol. 11-Deoxycortisol + 2 Reduced ferredoxin + Oxygen + 2 H+ <=> Cortisol + 2 Oxidized ferredoxin + H2O (R02843, EC 1.14.15.4). Catalysed by steroid 11beta-monooxygenase: 125281062, 125281076.
4. Cortisol => Cortisone. Cortisol + NAD+ <=> Cortisone + NADH + H+ (R02834, EC 1.1.1.-). Catalysed by corticosteroid 11-beta-dehydrogenase isozyme 2: HSD11B2 (113252365). Alternatively: Cortisol + NADP+ <=> Cortisone + NADPH + H+ (R02836, EC 1.1.1.146). Catalysed by corticosteroid 11-beta-dehydrogenase isozyme 1: HSD11B1 (113262645).

Further reactions
  Progesterone => 11-Deoxycorticosterone. Progesterone + [Reduced NADPH---hemoprotein reductase] + Oxygen <=> 11-Deoxycorticosterone + [Oxidized NADPH---hemoprotein reductase] + H2O (R02213, EC 1.14.14.16). Catalysed by steroid 21-monooxygenase: 113243763.
  Pregnenolone => 21-Hydroxypregnenolone. Pregnenolone + [Reduced NADPH---hemoprotein reductase] + Oxygen <=> 21-Hydroxypregnenolone + [Oxidized NADPH---hemoprotein reductase] + H2O (R03784, EC 1.14.14.16). Catalysed by steroid 21-monooxygenase: 113243763.
  21-Hydroxypregnenolone => 11-Deoxycorticosterone. 21-Hydroxypregnenolone + NAD+ <=> 11-Deoxycorticosterone + NADH + H+ (R04163, EC 1.1.1.145, 5.3.3.1). Catalysed by 3beta-hydroxy-Delta5-steroid dehydrogenase / steroid Delta-isomerase: 113244362.
  11-Deoxycorticosterone => 5alpha-Dihydrodeoxycorticosterone. 11-Deoxycorticosterone + NADPH + H+ <=> 5alpha-Dihydrodeoxycorticosterone + NADP+ (R08954, EC 1.3.1.22). Catalysed by 3-oxo-5-alpha-steroid 4-dehydrogenase 2: SRD5A2; 3-oxo-5-alpha-steroid 4-dehydrogenase 3 / polyprenol reductase: SRD5A3.
  5alpha-Dihydrodeoxycorticosterone => Allotetrahydrodeoxycorticosterone. 5alpha-Dihydrodeoxycorticosterone + NADPH + H+ <=> Allotetrahydrodeoxycorticosterone + NADP+ (R08955, EC 1.1.1.213). Catalysed by aldo-keto reductase family 1 member C3: 113241124.
  Pregnenolone => 3beta-Hydroxypregn-5-en-20-one sulfate. Pregnenolone + Sulfate <=> 3beta-Hydroxypregn-5-en-20-one sulfate + H2O (R08942, EC 3.1.6.2). Catalysed by steryl-sulfatase: 113240763, 130543292.
  Pregnenolone => 7alpha-Hydroxypregnenolone. Pregnenolone + NADPH + H+ + Oxygen <=> 7alpha-Hydroxypregnenolone + NADP+ + H2O (R08943, EC 1.14.14.29). Catalysed by 25/26-hydroxycholesterol 7alpha-hydroxylase: 113268059.
  Pregnenolone => 3beta-Hydroxypregn-5-en-20-one sulfate. Pregnenolone + 3'-Phosphoadenylyl sulfate <=> 3beta-Hydroxypregn-5-en-20-one sulfate + Adenosine 3',5'-bisphosphate (R08978, EC 2.8.2.2). Catalysed by alcohol sulfotransferase: SULT2B1 (113243345).
  17alpha-Hydroxypregnenolone => 17alpha,21-Dihydroxypregnenolone. 17alpha-Hydroxypregnenolone + [Reduced NADPH---hemoprotein reductase] + Oxygen <=> 17alpha,21-Dihydroxypregnenolone + [Oxidized NADPH---hemoprotein reductase] + H2O (R04675, EC 1.14.14.16). Catalysed by steroid 21-monooxygenase: 113243763.
  17alpha,21-Dihydroxypregnenolone => 11-Deoxycortisol. 11-Deoxycortisol + H+ + NADH <=> 17alpha,21-Dihydroxypregnenolone + NAD+ (R04849, EC 1.1.1.145, 5.3.3.1). Catalysed by 3beta-hydroxy-Delta5-steroid dehydrogenase / steroid Delta-isomerase: 113244362.
  11beta,17alpha,21-Trihydroxypregnenolone => Cortisol. Cortisol + H+ + NADH <=> 11beta,17alpha,21-Trihydroxypregnenolone + NAD+ (R02840, EC 1.1.1.145, 5.3.3.1). Catalysed by 3beta-hydroxy-Delta5-steroid dehydrogenase / steroid Delta-isomerase: 113244362.
  Cortisol => Dihydrocortisol. Dihydrocortisol + NADP+ <=> Cortisol + NADPH + H+ (R02841, EC 1.3.1.3). Catalysed by 3-oxo-5-beta-steroid 4-dehydrogenase: AKR1D1 (113264742).
  11beta-Hydroxyandrost-4-ene-3,17-dione => Adrenosterone. 11beta-Hydroxyandrost-4-ene-3,17-dione + NADP+ <=> Adrenosterone + NADPH + H+ (R04758, EC 1.1.1.146). Catalysed by corticosteroid 11-beta-dehydrogenase isozyme 1: HSD11B1.
  11beta-Hydroxyandrost-4-ene-3,17-dione => 11beta,17beta-Dihydroxy-4-androsten-3-one. 11beta,17beta-Dihydroxy-4-androsten-3-one + NAD+ <=> 11beta-Hydroxyandrost-4-ene-3,17-dione + NADH + H+ (R08945, EC 1.1.1.62). Catalysed by 17beta-estradiol 17-dehydrogenase: HSD17B1 (113265419); 17beta-estradiol 17-dehydrogenase / very-long-chain 3-oxoacyl-CoA reductase: HSD17B12 (113265017); 17beta-estradiol 17-dehydrogenase / 3alpha(17beta)-hydroxysteroid dehydrogenase (NAD+): HSD17B2; 17beta-estradiol 17-dehydrogenase / all-trans-retinol dehydrogenase (NAD+) / 3alpha(17beta)-hydroxysteroid dehydrogenase (NAD+): HSD17B6; 17beta-estradiol 17-dehydrogenase / 3alpha(17beta)-hydroxysteroid dehydrogenase (NAD+) / 3-oxoacyl-[acyl-carrier protein] reductase alpha subunit: HSD17B8; 17beta-estradiol 17-dehydrogenase / 3beta-hydroxysteroid 3-dehydrogenase: HSD17B7 (113268675).
  11beta-Hydroxyandrost-4-ene-3,17-dione => 11beta,17beta-Dihydroxy-4-androsten-3-one. 11beta,17beta-Dihydroxy-4-androsten-3-one + NADP+ <=> 11beta-Hydroxyandrost-4-ene-3,17-dione + NADPH + H+ (R08980, EC 1.1.1.62). Catalysed by 17beta-estradiol 17-dehydrogenase: HSD17B1; 17beta-estradiol 17-dehydrogenase / very-long-chain 3-oxoacyl-CoA reductase: HSD17B12; 17beta-estradiol 17-dehydrogenase / 3alpha(17beta)-hydroxysteroid dehydrogenase (NAD+): HSD17B2; 17beta-estradiol 17-dehydrogenase / all-trans-retinol dehydrogenase (NAD+) / 3alpha(17beta)-hydroxysteroid dehydrogenase (NAD+): HSD17B6; 17beta-estradiol 17-dehydrogenase / 3alpha(17beta)-hydroxysteroid dehydrogenase (NAD+) / 3-oxoacyl-[acyl-carrier protein] reductase alpha subunit: HSD17B8; 17beta-estradiol 17-dehydrogenase / 3beta-hydroxysteroid 3-dehydrogenase: HSD17B7.
  21-Deoxycortisol => Cortisol. 21-Deoxycortisol + [Reduced NADPH---hemoprotein reductase] + Oxygen <=> Cortisol + [Oxidized NADPH---hemoprotein reductase] + H2O (R02838, EC 1.14.14.16). Catalysed by steroid 21-monooxygenase: 113243763.
  21-Deoxycortisol => 11beta-Hydroxyandrost-4-ene-3,17-dione. 21-Deoxycortisol + [Reduced NADPH---hemoprotein reductase] + Oxygen <=> 11beta-Hydroxyandrost-4-ene-3,17-dione + Acetate + [Oxidized NADPH---hemoprotein reductase] + H2O (R13460, EC 1.14.14.32). Catalysed by steroid 17alpha-monooxygenase / 17alpha-hydroxyprogesterone deacetylase: 113251880.
  17alpha-Hydroxyprogesterone => Androstenedione. 17alpha-Hydroxyprogesterone + [Reduced NADPH---hemoprotein reductase] + Oxygen <=> Androstenedione + Acetate + [Oxidized NADPH---hemoprotein reductase] + H2O (R08518, EC 1.14.14.32). Catalysed by steroid 17alpha-monooxygenase / 17alpha-hydroxyprogesterone deacetylase: 113251880.
  Androstenedione => 5beta-Androstane-3,17-dione. 5beta-Androstane-3,17-dione + NADP+ <=> H+ + NADPH + Androstenedione (R01835, EC 1.3.1.3). Catalysed by 3-oxo-5-beta-steroid 4-dehydrogenase: AKR1D1.
  Etiocholanolone => Etiocholan-3alpha-ol-17-one 3-glucuronide. Etiocholanolone + UDP-glucuronate <=> Etiocholan-3alpha-ol-17-one 3-glucuronide + UDP (R04352, EC 2.4.1.17). Catalysed by glucuronosyltransferase: 113250325, 113262548, 113262550, 113262552, 125283434, 125280979, 125283091, 125283092, 125283435, 125283436, 125281344, 130542426, 130542430, 125283093, 130543210.
  Androstenedione => 5alpha-Androstane-3,17-dione. 5alpha-Androstane-3,17-dione + NADP+ <=> Androstenedione + NADPH + H+ (R10242, EC 1.3.1.22). Catalysed by 3-oxo-5-alpha-steroid 4-dehydrogenase 2: SRD5A2; 3-oxo-5-alpha-steroid 4-dehydrogenase 3 / polyprenol reductase: SRD5A3.
  5alpha-Androstane-3,17-dione => Androsterone. Androsterone + NAD+ <=> 5alpha-Androstane-3,17-dione + NADH + H+ (R02476, EC 1.1.1.239). Catalysed by 17beta-estradiol 17-dehydrogenase / all-trans-retinol dehydrogenase (NAD+) / 3alpha(17beta)-hydroxysteroid dehydrogenase (NAD+): HSD17B6.
  Androsterone => Androsterone glucuronide. Androsterone + UDP-glucuronate <=> Androsterone glucuronide + UDP (R02478, EC 2.4.1.17). Catalysed by glucuronosyltransferase: 113250325, 113262548, 113262550, 113262552, 125283434, 125280979, 125283091, 125283092, 125283435, 125283436, 125281344, 130542426, 130542430, 125283093, 130543210.
  5alpha-Androstane-3,17-dione => Dihydrotestosterone. 5alpha-Androstane-3,17-dione + NADPH + H+ <=> Dihydrotestosterone + NADP+ (R13220, EC 1.1.1.51, 1.1.1.64). Catalysed by aldo-keto reductase family 1 member C3: 113241124; testosterone 17beta-dehydrogenase (NADP+): HSD17B3.
  5alpha-Androstane-3,17-dione => Dihydrotestosterone. 5alpha-Androstane-3,17-dione + NADH + H+ <=> Dihydrotestosterone + NAD+ (R13221, EC 1.1.1.51). Catalysed by aldo-keto reductase family 1 member C3: 113241124.
  Cholesterol => Cholesterol sulfate. Cholesterol + Sulfate <=> Cholesterol sulfate + H2O (R08941, EC 3.1.6.2). Catalysed by steryl-sulfatase: 113240763, 130543292.
  Cholesterol => Cholesterol sulfate. Cholesterol + 3'-Phosphoadenylyl sulfate <=> Cholesterol sulfate + Adenosine 3',5'-bisphosphate (R08977, EC 2.8.2.2). Catalysed by alcohol sulfotransferase: SULT2B1.
  20alpha-Hydroxycholesterol => 17alpha,20alpha-Dihydroxycholesterol. 20alpha-Hydroxycholesterol + [Reduced NADPH---hemoprotein reductase] + Oxygen <=> 17alpha,20alpha-Dihydroxycholesterol + [Oxidized NADPH---hemoprotein reductase] + H2O (R04853, EC 1.14.14.19). Catalysed by steroid 17alpha-monooxygenase / 17alpha-hydroxyprogesterone deacetylase: 113251880.
  17alpha,20alpha-Dihydroxycholesterol => 4-Methylpentanal + 17alpha-Hydroxypregnenolone. 17alpha,20alpha-Dihydroxycholesterol + 2 Oxygen + 4 H+ + 4 Reduced adrenal ferredoxin <=> 17alpha-Hydroxypregnenolone + 4-Methylpentanal + 3 H2O + 4 Oxidized adrenal ferredoxin (R04676, EC 1.14.15.6). Catalysed by cholesterol monooxygenase (side-chain-cleaving): 113240963.
  Progesterone => 5alpha-Pregnane-3,20-dione. 5alpha-Pregnane-3,20-dione + NADP+ <=> Progesterone + NADPH + H+ (R02208, EC 1.3.1.22). Catalysed by 3-oxo-5-alpha-steroid 4-dehydrogenase 2: SRD5A2; 3-oxo-5-alpha-steroid 4-dehydrogenase 3 / polyprenol reductase: SRD5A3.
  5alpha-Pregnane-3,20-dione => Allopregnanolone. 5alpha-Pregnane-3,20-dione + NADPH + H+ <=> Allopregnanolone + NADP+ (R08957, EC 1.1.1.213). Catalysed by aldo-keto reductase family 1 member C3: 113241124.
  Allopregnanolone => 5alpha-Pregnane-3alpha,17alpha-diol-20-one. Allopregnanolone + [Reduced NADPH---hemoprotein reductase] + Oxygen <=> 5alpha-Pregnane-3alpha,17alpha-diol-20-one + [Oxidized NADPH---hemoprotein reductase] + H2O (R13213, EC 1.14.14.19). Catalysed by steroid 17alpha-monooxygenase / 17alpha-hydroxyprogesterone deacetylase: 113251880.
  5alpha-Pregnan-20alpha-ol-3-one => 5alpha-Pregnane-3alpha,20alpha-diol. 5alpha-Pregnan-20alpha-ol-3-one + NADPH + H+ <=> 5alpha-Pregnane-3alpha,20alpha-diol + NADP+ (R08960, EC 1.1.1.213). Catalysed by aldo-keto reductase family 1 member C3: 113241124.
  5alpha-Pregnane-3,20-dione => 5alpha-Pregnan-17alpha-ol-3,20-dione. 5alpha-Pregnane-3,20-dione + [Reduced NADPH---hemoprotein reductase] + Oxygen <=> 5alpha-Pregnan-17alpha-ol-3,20-dione + [Oxidized NADPH---hemoprotein reductase] + H2O (R13212, EC 1.14.14.19). Catalysed by steroid 17alpha-monooxygenase / 17alpha-hydroxyprogesterone deacetylase: 113251880.
  Progesterone <=> 5beta-Pregnane-3,20-dione. 5beta-Pregnane-3,20-dione + Acceptor <=> Progesterone + Reduced acceptor (R02215, EC 1.3.99.6). Catalysed by 3-oxo-5-beta-steroid 4-dehydrogenase: AKR1D1.
  11beta-Hydroxyprogesterone => Corticosterone. 11beta-Hydroxyprogesterone + [Reduced NADPH---hemoprotein reductase] + Oxygen <=> Corticosterone + [Oxidized NADPH---hemoprotein reductase] + H2O (R03849, EC 1.14.14.16). Catalysed by steroid 21-monooxygenase: 113243763.
  Corticosterone => 11-Dehydrocorticosterone. Corticosterone + NAD+ <=> 11-Dehydrocorticosterone + NADH + H+ (R03847, EC 1.1.1.-). Catalysed by corticosteroid 11-beta-dehydrogenase isozyme 2: HSD11B2.
  Corticosterone => 11-Dehydrocorticosterone. Corticosterone + NADP+ <=> 11-Dehydrocorticosterone + NADPH + H+ (R03848, EC 1.1.1.146). Catalysed by corticosteroid 11-beta-dehydrogenase isozyme 1: HSD11B1.
  11beta-Hydroxyprogesterone => 21-Deoxycortisol. 21-Deoxycortisol + [Oxidized NADPH---hemoprotein reductase] + H2O <=> 11beta-Hydroxyprogesterone + [Reduced NADPH---hemoprotein reductase] + Oxygen (R04852, EC 1.14.14.19). Catalysed by steroid 17alpha-monooxygenase / 17alpha-hydroxyprogesterone deacetylase: 113251880.
  Progesterone => 5beta-Pregnane-3,20-dione. Progesterone + NADPH + H+ <=> 5beta-Pregnane-3,20-dione + NADP+ (R02219, EC 1.3.1.3). Catalysed by 3-oxo-5-beta-steroid 4-dehydrogenase: AKR1D1.
  Dehydroepiandrosterone => Dehydroepiandrosterone sulfate. 3'-Phosphoadenylyl sulfate + Dehydroepiandrosterone <=> Adenosine 3',5'-bisphosphate + Dehydroepiandrosterone sulfate (R03405, EC 2.8.2.2). Catalysed by alcohol sulfotransferase: SULT2B1.
  Dehydroepiandrosterone sulfate => Dehydroepiandrosterone. Dehydroepiandrosterone sulfate + H2O <=> Dehydroepiandrosterone + Sulfate (R03404, EC 3.1.6.2). Catalysed by steryl-sulfatase: 113240763, 130543292.
  Dehydroepiandrosterone => Androstenediol. Androstenediol + NAD+ <=> Dehydroepiandrosterone + NADH + H+ (R03406, EC 1.1.1.51). Catalysed by aldo-keto reductase family 1 member C3: 113241124.
  Androstenediol => Testosterone. Testosterone + H+ + NADH <=> Androstenediol + NAD+ (R02499, EC 1.1.1.145, 5.3.3.1). Catalysed by 3beta-hydroxy-Delta5-steroid dehydrogenase / steroid Delta-isomerase: 113244362.
  Testosterone => 5beta-Dihydrotestosterone. 5beta-Dihydrotestosterone + NADP+ <=> Testosterone + NADPH + H+ (R02498, EC 1.3.1.3). Catalysed by 3-oxo-5-beta-steroid 4-dehydrogenase: AKR1D1.
  Testosterone => 19-Hydroxytestosterone. Testosterone + [Reduced NADPH---hemoprotein reductase] + Oxygen <=> 19-Hydroxytestosterone + [Oxidized NADPH---hemoprotein reductase] + H2O (R02501, EC 1.14.14.14). Catalysed by aromatase: 113269623.
  19-Hydroxytestosterone => 19-Oxotestosterone. 19-Hydroxytestosterone + [Reduced NADPH---hemoprotein reductase] + Oxygen <=> 19-Oxotestosterone + [Oxidized NADPH---hemoprotein reductase] + 2 H2O (R04761, EC 1.14.14.14). Catalysed by aromatase: 113269623.
  19-Oxotestosterone => Estradiol-17beta. 19-Oxotestosterone + Oxygen + [Reduced NADPH---hemoprotein reductase] <=> Estradiol-17beta + Formate + [Oxidized NADPH---hemoprotein reductase] + H2O (R03087, EC 1.14.14.14). Catalysed by aromatase: 113269623.
  Estradiol-17beta <=> Estrone. Estradiol-17beta + NAD+ <=> Estrone + NADH + H+ (R02352, EC 1.1.1.51, 1.1.1.62). Catalysed by 17beta-estradiol 17-dehydrogenase: HSD17B1; aldo-keto reductase family 1 member C3: 113241124; 17beta-estradiol 17-dehydrogenase / very-long-chain 3-oxoacyl-CoA reductase: HSD17B12; 17beta-estradiol 17-dehydrogenase / 3alpha(17beta)-hydroxysteroid dehydrogenase (NAD+): HSD17B2; 17beta-estradiol 17-dehydrogenase / all-trans-retinol dehydrogenase (NAD+) / 3alpha(17beta)-hydroxysteroid dehydrogenase (NAD+): HSD17B6; 17beta-estradiol 17-dehydrogenase / 3alpha(17beta)-hydroxysteroid dehydrogenase (NAD+) / 3-oxoacyl-[acyl-carrier protein] reductase alpha subunit: HSD17B8; 17beta-estradiol 17-dehydrogenase / 3beta-hydroxysteroid 3-dehydrogenase: HSD17B7.
  Estrone => 2-Hydroxyestrone. Estrone + H+ + Oxygen + NADH <=> 2-Hydroxyestrone + NAD+ + H2O (R02354, EC 1.14.14.1). Catalysed by cytochrome P450 family 1 subfamily A1: 113240972.
  2-Hydroxyestrone => 2-Methoxyestrone. 2-Hydroxyestrone + S-Adenosyl-L-methionine <=> 2-Methoxyestrone + S-Adenosyl-L-homocysteine (R04762, EC 2.1.1.6). Catalysed by catechol O-methyltransferase: COMT (113245980).
  2-Methoxyestrone => 2-Methoxyestrone 3-glucuronide. 2-Methoxyestrone + UDP-glucuronate <=> 2-Methoxyestrone 3-glucuronide + UDP (R04353, EC 2.4.1.17). Catalysed by glucuronosyltransferase: 113250325, 113262548, 113262550, 113262552, 125283434, 125280979, 125283091, 125283092, 125283435, 125283436, 125281344, 130542426, 130542430, 125283093, 130543210.
  Estrone => 2-Hydroxyestrone. Estrone + H+ + Oxygen + NADPH <=> 2-Hydroxyestrone + NADP+ + H2O (R02355, EC 1.14.14.1). Catalysed by cytochrome P450 family 1 subfamily A1: 113240972.
  Estrone => 16alpha-Hydroxyestrone. Estrone + H+ + Oxygen + NADPH <=> 16alpha-Hydroxyestrone + NADP+ + H2O (R02356, EC 1.14.14.1). Catalysed by cytochrome P450 family 3 subfamily A: 113267901, 113267902, 113249444, 113249757.
  Estrone => Estrone glucuronide. Estrone + UDP-glucuronate <=> Estrone glucuronide + UDP (R02358, EC 2.4.1.17). Catalysed by glucuronosyltransferase: 113250325, 113262548, 113262550, 113262552, 125283434, 125280979, 125283091, 125283092, 125283435, 125283436, 125281344, 130542426, 130542430, 125283093, 130543210.
  Estradiol-17beta <=> Estrone. Estradiol-17beta + NADP+ <=> Estrone + NADPH + H+ (R02353, EC 1.1.1.51, 1.1.1.62). Catalysed by 17beta-estradiol 17-dehydrogenase: HSD17B1; aldo-keto reductase family 1 member C3: 113241124; 17beta-estradiol 17-dehydrogenase / very-long-chain 3-oxoacyl-CoA reductase: HSD17B12; 17beta-estradiol 17-dehydrogenase / 3alpha(17beta)-hydroxysteroid dehydrogenase (NAD+): HSD17B2; 17beta-estradiol 17-dehydrogenase / all-trans-retinol dehydrogenase (NAD+) / 3alpha(17beta)-hydroxysteroid dehydrogenase (NAD+): HSD17B6; 17beta-estradiol 17-dehydrogenase / 3alpha(17beta)-hydroxysteroid dehydrogenase (NAD+) / 3-oxoacyl-[acyl-carrier protein] reductase alpha subunit: HSD17B8; 17beta-estradiol 17-dehydrogenase / 3beta-hydroxysteroid 3-dehydrogenase: HSD17B7.
  Estradiol-17beta => 2-Hydroxyestradiol. Estradiol-17beta + H+ + Oxygen + NADH <=> 2-Hydroxyestradiol + NAD+ + H2O (R03088, EC 1.14.14.1). Catalysed by cytochrome P450 family 1 subfamily B1: 113241453.
  2-Hydroxyestradiol => 2-Methoxy-17beta-estradiol. 2-Hydroxyestradiol + S-Adenosyl-L-methionine <=> 2-Methoxy-17beta-estradiol + S-Adenosyl-L-homocysteine (R04764, EC 2.1.1.6). Catalysed by catechol O-methyltransferase: COMT.
  2-Methoxy-17beta-estradiol => 2-Methoxy-estradiol-17beta 3-glucuronide. 2-Methoxy-17beta-estradiol + UDP-glucuronate <=> 2-Methoxy-estradiol-17beta 3-glucuronide + UDP (R04354, EC 2.4.1.17). Catalysed by glucuronosyltransferase: 113250325, 113262548, 113262550, 113262552, 125283434, 125280979, 125283091, 125283092, 125283435, 125283436, 125281344, 130542426, 130542430, 125283093, 130543210.
  Estradiol-17beta => Estriol. Estradiol-17beta + H+ + Oxygen + NADPH <=> Estriol + NADP+ + H2O (R03089, EC 1.14.14.1). Catalysed by cytochrome P450 family 1 subfamily A1: 113240972.
  Estriol <=> 16alpha-Hydroxyestrone. Estriol + NAD+ <=> 16alpha-Hydroxyestrone + NADH + H+ (R04681, EC 1.1.1.62). Catalysed by 17beta-estradiol 17-dehydrogenase: HSD17B1; 17beta-estradiol 17-dehydrogenase / very-long-chain 3-oxoacyl-CoA reductase: HSD17B12; 17beta-estradiol 17-dehydrogenase / 3alpha(17beta)-hydroxysteroid dehydrogenase (NAD+): HSD17B2; 17beta-estradiol 17-dehydrogenase / all-trans-retinol dehydrogenase (NAD+) / 3alpha(17beta)-hydroxysteroid dehydrogenase (NAD+): HSD17B6; 17beta-estradiol 17-dehydrogenase / 3alpha(17beta)-hydroxysteroid dehydrogenase (NAD+) / 3-oxoacyl-[acyl-carrier protein] reductase alpha subunit: HSD17B8; 17beta-estradiol 17-dehydrogenase / 3beta-hydroxysteroid 3-dehydrogenase: HSD17B7.
  Estriol <=> 16alpha-Hydroxyestrone. Estriol + NADP+ <=> 16alpha-Hydroxyestrone + NADPH + H+ (R04682, EC 1.1.1.62). Catalysed by 17beta-estradiol 17-dehydrogenase: HSD17B1; 17beta-estradiol 17-dehydrogenase / very-long-chain 3-oxoacyl-CoA reductase: HSD17B12; 17beta-estradiol 17-dehydrogenase / 3alpha(17beta)-hydroxysteroid dehydrogenase (NAD+): HSD17B2; 17beta-estradiol 17-dehydrogenase / all-trans-retinol dehydrogenase (NAD+) / 3alpha(17beta)-hydroxysteroid dehydrogenase (NAD+): HSD17B6; 17beta-estradiol 17-dehydrogenase / 3alpha(17beta)-hydroxysteroid dehydrogenase (NAD+) / 3-oxoacyl-[acyl-carrier protein] reductase alpha subunit: HSD17B8; 17beta-estradiol 17-dehydrogenase / 3beta-hydroxysteroid 3-dehydrogenase: HSD17B7.
  Estriol => 16-Glucuronide-estriol. UDP-glucuronate + Estriol <=> UDP + 16-Glucuronide-estriol (R04683, EC 2.4.1.17). Catalysed by glucuronosyltransferase: 113250325, 113262548, 113262550, 113262552, 125283434, 125280979, 125283091, 125283092, 125283435, 125283436, 125281344, 130542426, 130542430, 125283093, 130543210.
  Estradiol-17beta => 2-Hydroxyestradiol. Estradiol-17beta + H+ + Oxygen + NADPH <=> 2-Hydroxyestradiol + NADP+ + H2O (R03090, EC 1.14.14.1). Catalysed by cytochrome P450 family 1 subfamily B1: 113241453.
  Estradiol-17beta => Estradiol-17beta 3-glucuronide. Estradiol-17beta + UDP-glucuronate <=> Estradiol-17beta 3-glucuronide + UDP (R03091, EC 2.4.1.17). Catalysed by glucuronosyltransferase: 113250325, 113262548, 113262550, 113262552, 125283434, 125280979, 125283091, 125283092, 125283435, 125283436, 125281344, 130542426, 130542430, 125283093, 130543210.
  Testosterone => Testosterone glucuronide. Testosterone + UDP-glucuronate <=> Testosterone glucuronide + UDP (R02502, EC 2.4.1.17). Catalysed by glucuronosyltransferase: 113250325, 113262548, 113262550, 113262552, 125283434, 125280979, 125283091, 125283092, 125283435, 125283436, 125281344, 130542426, 130542430, 125283093, 130543210.
  Dehydroepiandrosterone => Androstenediol. Androstenediol + NADP+ <=> Dehydroepiandrosterone + NADPH + H+ (R03407, EC 1.1.1.51). Catalysed by aldo-keto reductase family 1 member C3: 113241124.
  Dehydroepiandrosterone <=> 16alpha-Hydroxydehydroepiandrosterone. Dehydroepiandrosterone + H+ + Oxygen + NADPH <=> 16alpha-Hydroxydehydroepiandrosterone + NADP+ + H2O (R03408, EC 1.14.14.1). Catalysed by cytochrome P450 family 1 subfamily A1: 113240972; cytochrome P450 family 1 subfamily A2: 113240971; cytochrome P450 family 2 subfamily B: 113243545, 113243547; cytochrome P450 family 2 subfamily C: 113251748, 113243099, 125282749; cytochrome P450 family 2 subfamily D: 113241702; cytochrome P450 family 3 subfamily A: 113267901, 113267902, 113249444, 113249757.
  16alpha-Hydroxydehydroepiandrosterone => 16alpha-Hydroxyandrost-4-ene-3,17-dione. 16alpha-Hydroxyandrost-4-ene-3,17-dione + H+ + NADH <=> 16alpha-Hydroxydehydroepiandrosterone + NAD+ (R04678, EC 1.1.1.145, 5.3.3.1). Catalysed by 3beta-hydroxy-Delta5-steroid dehydrogenase / steroid Delta-isomerase: 113244362.
  Dehydroepiandrosterone => 7alpha-Hydroxydehydroepiandrosterone. Dehydroepiandrosterone + Oxygen + [Reduced NADPH---hemoprotein reductase] <=> 7alpha-Hydroxydehydroepiandrosterone + [Oxidized NADPH---hemoprotein reductase] + H2O (R08961, EC 1.14.14.23). Catalysed by cholesterol 7alpha-monooxygenase: 113268152.
  Aldosterone => 11beta,21-Dihydroxy-3,20-oxo-5beta-pregnan-18-al. 11beta,21-Dihydroxy-3,20-oxo-5beta-pregnan-18-al + NADP+ <=> Aldosterone + NADPH + H+ (R03713, EC 1.3.1.3). Catalysed by 3-oxo-5-beta-steroid 4-dehydrogenase: AKR1D1.
  Cortisone => 17alpha,21-Dihydroxy-5beta-pregnane-3,11,20-trione. 17alpha,21-Dihydroxy-5beta-pregnane-3,11,20-trione + NADP+ <=> Cortisone + NADPH + H+ (R02893, EC 1.3.1.3). Catalysed by 3-oxo-5-beta-steroid 4-dehydrogenase: AKR1D1.
  Estrone 3-sulfate => Estrone. 3'-Phosphoadenylyl sulfate + Estrone <=> Adenosine 3',5'-bisphosphate + Estrone 3-sulfate (R02350, EC 2.8.2.4). Catalysed by estrone sulfotransferase: 113262557.
  Tetrahydrocorticosterone => 3alpha,21-Dihydroxy-5beta-pregnane-11,20-dione. Tetrahydrocorticosterone + NADP+ <=> 3alpha,21-Dihydroxy-5beta-pregnane-11,20-dione + NADPH + H+ (R04840, EC 1.1.1.146). Catalysed by corticosteroid 11-beta-dehydrogenase isozyme 1: HSD11B1.

Other genes on the map
  DHRS11 (113268922): dehydrogenase/reductase SDR family member 11 [K22970; EC 1.1.1.62, 1.1.1.270]

Compounds on the reference map, across all species
Cholesterol; Androstenedione; Progesterone; Estrone; Androsterone; Testosterone; 5alpha-Androstane-3,17-dione; Cortisol; Cortisone; Estradiol-17beta; 18-Hydroxycorticosterone; 17alpha-Hydroxyprogesterone; Dehydroepiandrosterone; Aldosterone; Pregnenolone; Corticosterone; 4-Methylpentanal; Estradiol-17alpha; Estrone 3-sulfate; 11-Deoxycorticosterone; 5alpha-Pregnane-3,20-dione; 11alpha-Hydroxyprogesterone; 5beta-Androstane-3,17-dione; Androstan-3alpha,17beta-diol; Dihydrotestosterone; 6beta-Hydroxy-17beta-estradiol; 20alpha-Hydroxy-4-pregnen-3-one; Androstenediol; Etiocholanolone; 17alpha,20alpha-Dihydroxypregn-4-en-3-one; Dehydroepiandrosterone sulfate; Testololactone; 17alpha-Hydroxypregnenolone; 16alpha-Hydroxydehydroepiandrosterone; 16alpha-Hydroxyandrost-4-ene-3,17-dione; Estriol; 11beta-Hydroxyandrost-4-ene-3,17-dione; Adrenosterone; 19-Hydroxyandrost-4-ene-3,17-dione; 7alpha-Hydroxytestosterone; 5beta-Dihydrotestosterone; 19-Hydroxytestosterone; 19-Oxotestosterone; 7alpha-Hydroxyandrost-4-ene-3,17-dione; 19-Oxoandrost-4-ene-3,17-dione; 2-Hydroxyestrone; 2-Methoxyestrone; 16alpha-Hydroxyestrone; 2-Hydroxyestradiol; 2-Methoxy-17beta-estradiol; 17alpha,21-Dihydroxy-5beta-pregnane-3,11,20-trione; Tetrahydrocortisone; Dihydrocortisol; Urocortisol; 11beta,21-Dihydroxy-3,20-oxo-5beta-pregnan-18-al; 3alpha,11beta,21-Trihydroxy-20-oxo-5beta-pregnan-18-al; 11beta,21-Dihydroxy-5beta-pregnane-3,20-dione; Tetrahydrocorticosterone; 21-Hydroxy-5beta-pregnane-3,11,20-trione; 3alpha,21-Dihydroxy-5beta-pregnane-11,20-dione; 5beta-Pregnane-3,20-dione; Pregnanolone; Cortolone; Cortol; 3alpha,20alpha,21-Trihydroxy-5beta-pregnan-11-one; Pregnanediol; 21-Hydroxypregnenolone; 17alpha,21-Dihydroxypregnenolone; 11-Deoxycortisol; 11beta,17alpha,21-Trihydroxypregnenolone; 11-Dehydrocorticosterone; 21-Deoxycortisol; 11beta-Hydroxyprogesterone; 17alpha,20alpha-Dihydroxycholesterol; 20alpha-Hydroxycholesterol; 20alpha,22beta-Dihydroxycholesterol; 22(R)-Hydroxycholesterol; Estradiol-17beta 3-glucuronide; 16-Glucuronide-estriol; Estradiol-17beta 3-sulfate; 2-Methoxyestrone 3-sulfate; 2-Methoxyestradiol-17beta 3-sulfate; 2-Methoxy-estradiol-17beta 3-glucuronide; 2-Methoxyestrone 3-glucuronide; Estrone glucuronide; Testosterone glucuronide; Androsterone glucuronide; Etiocholan-3alpha-ol-17-one 3-glucuronide; Allopregnanolone; Allotetrahydrodeoxycorticosterone; 7alpha-Hydroxypregnenolone; Aldosterone hemiacetal; 5alpha-Dihydrodeoxycorticosterone; 5alpha-Pregnan-20alpha-ol-3-one; 5alpha-Pregnane-3alpha,20alpha-diol; Cholesterol sulfate; 3beta-Hydroxypregn-5-en-20-one sulfate; 7alpha-Hydroxydehydroepiandrosterone; 11beta,17beta-Dihydroxy-4-androsten-3-one; 5alpha-Pregnan-17alpha-ol-3,20-dione; 5alpha-Pregnane-3alpha,17alpha-diol-20-one

The pathway described above: Steroid hormone biosynthesis - Ursus arctos (brown bear)
KEGG pathway uah00140
Class: Metabolism > Lipid metabolism

Steroid hormones derived from cholesterol are a class of biologically active compounds in vertebrates. The cholesterol side-chain cleavage enzyme CYP11A1 catalyzes conversion of cholesterol, a C27 compound, to the first C21 steroid, pregnenolone, which is converted by a bifunctional enzyme complex to the gestagen hormone, progesterone. Pregnenolone and progesterone are the starting materials for the three groups of steroids: C21 steroids of glucocorticoids and mineralocorticoids, C19 steroids of androgens, and C18 steroids of estrogens. (i) Progesterone is converted by hydroxylations at carbons 21 and 11 to corticosterone, which is further modified by hydroxylation and oxydoreduction at carbon 18 to yield aldosterone, a mineralcorticoid. Cortisol, the main glucocorticoid, is formed from 17alpha-hydroxyprogesterone with 11-deoxycortisol as an intermediate. (ii) Male hormone testosterone is formed from pregnenolone by two pathways, delta5 pathway via dehydroepiandrosterone and delta4 pathway via androstenedione. The enzyme CYP17A1 is responsible for the 17,20 lyase and 17alpha-hydroxylase activities in respective pathways. (iii) Female hormones estrone and estradiol are formed from testosterone and 4-androstene-3,17-dione by oxidative removal of the C19 methyl group and subsequent aromatization of ring A. In addition to these three groups, recent studies show that there is another group, termed neurosteroids, synthesized in the brain rather than the peripheral endocrine gland.

Modules complete in this genome
  Steroid hormone biosynthesis, cholesterol => pregnenolone => progesterone (M00107)
  C21-Steroid hormone biosynthesis, progesterone => cortisol/cortisone (M00109)
  C19/C18-Steroid hormone biosynthesis, pregnenolone => androstenedione => estrone (M00110)
  C19-Steroid hormone biosynthesis (androgen backdoor pathway), pregnenolone => androsterone => dihydrotestosterone (M00977)
  C19-Steroid hormone biosynthesis, pregnenolone => testosterone => dihydrotestosterone (M00976)

Related pathways
  Steroid biosynthesis
